A KEGG organism pathway
Organism: Jannaschia ovalis (Prokaryotes > Bacteria > Alphaproteobacteria > Jannaschia)
Derived from the reference map by orthology, which does not show that the pathway is active here.
Only part of this genome's gene assignments is listed here.

## Genes
* P8627_05740: SDR family NAD(P)-dependent oxidoreductase [K00076; EC 1.1.1.159]

The pathway described above: Secondary bile acid biosynthesis - Jannaschia ovalis
KEGG pathway jov00121
Class: Metabolism > Lipid metabolism
